Reactions with no subsystem in Marinobacter zhejiangensis CGMCC 1 7061
Subsystem of EMBL GEMs Marinobacter zhejiangensis CGMCC 1 7061, a genome-scale metabolic model of Marinobacter zhejiangensis CGMCC 1 7061. It holds 17 reactions and 12 genes.

1. Alcohol dehydrogenase (propanol) (ALCD3), EC 1.1.1.202
   NAD+ + 1-Propanol <-> H+ + NADH + Propanal  (cytosol)
   Genes: WP_092021589.1 or WP_092025281.1

2. CYSS2, EC 2.5.1.47
   O-Acetyl-L-serine + Thiosulfate -> Acetate + S-Sulfo-L-cysteine  (cytosol)
   Genes: WP_092021051.1

3. SCYSSL (SCYSSL_1)
   2 Reduced glutathione + S-Sulfo-L-cysteine <-> L-Cysteine + Oxidized glutathione + H+ + Sulfite  (cytosol)

4. Biomass reaction (Growth)
   0.000215957 10-Formyltetrahydrofolate + 0.497466 L-Alanine + 0.000215957 S-Adenosyl-L-methionine + 0.286451 L-Arginine + 0.233442 L-Asparagine + 0.233442 L-Aspartate + 52.4155 ATP + 0.00504062 Calcium + 0.00504062 Chloride + 0.000557809 CoA + 9.68419e-05 Co2+ + 0.129292 CTP + 0.000686609 Cu2+ + 0.0886878 L-Cysteine + 0.0253397 DATP + 0.0261638 DCTP + 0.0261638 DGTP + 0.0253397 DTTP + 0.000215957 FAD + 0.00650293 Fe2+ + 0.00756142 Fe3+ + 0.254849 L-Glutamine + 0.254849 L-Glutamate + 0.59329 Glycine + 0.208303 GTP + 47.0666 H2O + 0.0917461 L-Histidine + 0.281354 L-Isoleucine + 0.189029 Potassium + 0.436303 L-Leucine + 0.332324 L-Lysine + 0.148832 L-Methionine + 0.00840103 Magnesium + 0.000215957 5,10-Methylenetetrahydrofolate + 0.000669178 Mn2+ + 9.68419e-05 Menaquinol 8 + 0.00177318 NAD+ + 0.000432883 NADP+ + 0.179414 L-Phenylalanine + 0.214074 L-Proline + 0.000215957 Pyridoxal 5'-phosphate + 0.000215957 Riboflavin + 0.208977 L-Serine + 0.004201 Sulfate + 0.000215957 5,6,7,8-Tetrahydrofolate + 0.000215957 Thiamine diphosphate + 0.245675 L-Threonine + 0.0550478 L-Tryptophan + 0.133541 L-Tyrosine + 0.0968419 Undecaprenyl-diphospho-N-acetylmuramoyl-(N-acetylglucosamine)-L-ala-D-glu-meso-2,6-diaminopimeloyl-D-ala-D-ala + 0.139553 UTP + 0.409798 L-Valine + 0.000330231 Zinc -> 52.2462 ADP + 52.2462 H+ + 52.242 Phosphate + 0.749462 Diphosphate  (cytosol)

5. 3 hydroxyacyl CoA dehydratase  3 hydroxydodecanoyl CoA (ECOAH5_2)
   (S)-3-Hydroxydodecanoyl-CoA <-> H2O + Trans Dodec 2 enoyl CoA  (cytosol)
   Genes: WP_092021688.1

6. Glutaredoxin reductase (GRXR), EC 1.8.4.2
   Glutaredoxin (oxidized) + 2 Reduced glutathione -> Glutaredoxin (reduced) + Oxidized glutathione  (cytosol)
   Genes: WP_092021014.1 or WP_092026448.1

7. Glutathione peroxidase (GTHPe_1)
   Oxidized glutathione + 2 H2O <-> 2 Reduced glutathione + Hydrogen peroxide  (extracellular space)
   Genes: WP_092023538.1

8. 3-ketoacyl-CoA thiolase (KAT2), EC 2.3.1.9
   3-Oxohexanoyl-CoA + CoA -> Acetyl-CoA + Butanoyl-CoA  (cytosol)
   Genes: WP_092020986.1 or WP_092021846.1 or WP_092023100.1

9. Hydroxymethylglutaryl CoA synthase (ir) (HMGCOASi), EC 2.3.3.10
   Acetoacetyl-CoA + Acetyl-CoA + H2O -> CoA + H+ + Hydroxymethylglutaryl CoA  (cytosol)

10. 3-ketoacyl-CoA thiolase (KAT3), EC 2.3.1.9
   3-Oxooctanoyl-CoA + CoA -> Acetyl-CoA + Hexanoyl-CoA (n-C6:0CoA)  (cytosol)
   Genes: WP_092021846.1 or WP_092023100.1

11. 3-ketoacyl-CoA thiolase (KAT4), EC 2.3.1.9
   3-Oxodecanoyl-CoA + CoA -> Acetyl-CoA + Octanoyl-CoA (n-C8:0CoA)  (cytosol)
   Genes: WP_092021846.1 or WP_092023100.1

12. 3-ketoacyl-CoA thiolase (KAT5), EC 2.3.1.9
   3-Oxododecanoyl-CoA + CoA -> Acetyl-CoA + Decanoyl-CoA (n-C10:0CoA)  (cytosol)
   Genes: WP_092021846.1 or WP_092023100.1

13. 3-ketoacyl-CoA thiolase (KAT6), EC 2.3.1.9
   3-Oxotetradecanoyl-CoA + CoA -> Acetyl-CoA + Dodecanoyl-CoA (n-C12:0CoA)  (cytosol)
   Genes: WP_092021846.1 or WP_092023100.1

14. 3-ketoacyl-CoA thiolase (KAT7), EC 2.3.1.9
   3-Oxohexadecanoyl-CoA + CoA -> Acetyl-CoA + Tetradecanoyl-CoA (n-C14:0CoA)  (cytosol)
   Genes: WP_092021846.1 or WP_092023100.1

15. OP4ENH3, EC 4.2.1.80
   H2O + 2-Oxopent-4-enoate -> 4-Hydroxy-2-oxopentanoate  (cytosol)
   Genes: WP_092022054.1

16. HOPNTAL3, EC 4.1.3.39
   4-Hydroxy-2-oxopentanoate -> Acetaldehyde + Pyruvate  (cytosol)

17. L-alanine dehydrogenase (ALAD_syn), EC 1.4.1.1
   H+ + NADH + Ammonium + Pyruvate -> L-Alanine + H2O + NAD+  (cytosol)
   Genes: WP_092020126.1

Genes: WP_092020126.1, WP_092021589.1, WP_092025281.1, WP_092021051.1, WP_092021688.1, WP_092021014.1, WP_092026448.1, WP_092023538.1, WP_092020986.1, WP_092021846.1, WP_092023100.1, WP_092022054.1